Organism: Acinetobacter parvus DSM 16617 = CIP 108168. Proteins placed by automatic annotation (unreviewed entries).

Member: glycerol-3-phosphate dehydrogenase [NAD(P)(+)] (EC 1.1.1.94); glycerol-3-phosphate dehydrogenase (NAD(+)) (EC 1.1.1.8). Genes: gpsA (F988_00524, N8QFE9)
  sn-glycerol 3-phosphate + NAD(+) = dihydroxyacetone phosphate + NADH + H(+) [RHEA:11092]
  sn-glycerol 3-phosphate + NADP(+) = dihydroxyacetone phosphate + NADPH + H(+) [RHEA:11096]

Pathway: glycerophospholipid metabolism (membrane lipid metabolism) in Acinetobacter parvus DSM 16617 = CIP 108168.
